# A6KHS0
Organism: Rattus norvegicus (translated from human by orthology)
Identifier: A6KHS0

Regulation collected from pathway and interaction resources:
- A0A8I6B409 activates A6KHS0 [CellTalkDB, Fantom5, Guide2Pharma, HINT, Wang, iTALK, scConnect; PMID 28461506, 32196115, 156362, 22908850]
- Calm1 (Calmodulin-1) activates A6KHS0 [CellTalkDB, Fantom5, Guide2Pharma, HINT, Wang, iTALK, scConnect; PMID 28461506, 32196115, 156362, 22908850]
- Calm2 activates A6KHS0 [CellTalkDB, Fantom5, Guide2Pharma, HINT, Wang, iTALK, scConnect; PMID 28461506, 32196115, 156362, 22908850]
- Calm2-ps2 activates A6KHS0 [CellTalkDB, Fantom5, Guide2Pharma, HINT, Wang, iTALK, scConnect; PMID 28461506, 32196115, 156362, 22908850]
- Signalling regulators without a cited paper, each inhibits A6KHS0: A0A8I6A2T9, A6HPB6, Pak2, Pak3, Pak4, Pak5 [Wang]
- Signalling regulators without a cited paper, each activates A6KHS0: Calml3 [Wang]
- Signalling regulators without a cited paper, each acts on A6KHS0: Mapkapk2 [iPTMnet]
- A0A0G2JSI8 regulates transcription of A6KHS0 [HTRIdb; PMID 20610535]